# Protein modification > phosphorylation > TKL protein kinase superfamily > protein kinase (RKF3)

Organism: Allium sativum
Source: MapMan bin assignment (PLAZA 5.0)

Genes assigned to this bin (3):
- Asa2G02966
- Asa4G06454
- Asa7G02321

Identifier: 18.4.1.23
Parent bin: Protein modification > phosphorylation > TKL protein kinase superfamily
